Organism: Medicago truncatula
Source: MapMan bin assignment (PLAZA 5.0)

Genes assigned to this bin (1):
- Medtr4g104680

MapMan bin: Coenzyme metabolism > NAD/NADP biosynthesis > de-novo pathway > quinolinate synthase
Identifier: 7.9.1.2
Parent bin: Coenzyme metabolism > NAD/NADP biosynthesis > de-novo pathway
